Glycolate biosynthesis in Providencia heimbachae ATCC 35613

Class: Organic acid metabolism. Proteins placed by automatic annotation (unreviewed entries).

Sub-pathway: glycolate from 2-phosphoglycolate
Step 1 of 1: phosphoglycolate phosphatase (EC 3.1.3.18). Genes: M998_2213 (A0A1B7JTP0)
  2-phosphoglycolate + H2O = glycolate + phosphate [RHEA:14369]
